# Candidatus Nanosynbacter sp. HMT-352 TM7-001

Carbohydrate-active enzymes of this genome, by CAZy family (locus or protein name [GenBank protein]).
Taxonomy ID: 2899133
Lineage: cellular organisms; Bacteria; Bacillati; Minisyncoccota; Nanosynbacteria; Nanosynbacterales; Nanosynbacteraceae; Nanosynbacter; unclassified Nanosynbacter
Glycoside Hydrolases (GH) in 7 proteins; GlycosylTransferases (GT) in 14 proteins; Carbohydrate Esterases (CE) in 1 proteins; Carbohydrate-Binding Modules (CBM) in 2 proteins

GH13
  LRM44_02980 [UOG66233.1]
GH16
  LRM44_00470 [UOG66538.1]
  LRM44_00465 [UOG66537.1]
GH23
  LRM44_04140 (fragment) [UOG66452.1]
  LRM44_00660 [UOG66574.1]
GH57
  LRM44_02445 [UOG66137.1]
GT2
  LRM44_00550 [UOG66552.1]
  LRM44_00480 [UOG66540.1]
  LRM44_00615 [UOG66565.1]
  LRM44_00610 [UOG66564.1]
GT2+GT2
  LRM44_00595 [UOG66561.1]
GT4
  LRM44_02125 [UOG66079.1]
  LRM44_00510 [UOG66545.1]
  LRM44_02130 [UOG66080.1]
  LRM44_00515 [UOG66546.1]
  LRM44_02440 [UOG66136.1]
GT28
  LRM44_01935 [UOG66807.1]
GT35
  LRM44_03735 (fragment) [UOG66374.1]
GT51
  LRM44_03015 [UOG66240.1]
GT119
  LRM44_01930 [UOG66806.1]
CE4
  LRM44_00385 [UOG66521.1]
CBM48+GH13
  LRM44_02770 [UOG66197.1]
CBM50+CBM50
  LRM44_03555 [UOG66343.1]